# Mismatch repair - Streptomyces griseus
KEGG pathway sgr03430
Organism: Streptomyces griseus (Prokaryotes > Bacteria > Actinomycetota > Streptomyces)
Genes are placed on KEGG's reference pathway by orthology. The organism may not use every step.
Class: Genetic Information Processing > Replication and repair

Genes
* SGR_2337: putative ATP-dependent DNA helicase [K03657; EC 5.6.2.4]
* SGR_2341: putative ATP-dependent DNA helicase [K03657; EC 5.6.2.4]
* SGR_2733: putative ATP-dependent DNA helicase [K03657; EC 5.6.2.4]
* SGR_2474: putative exoribonuclease large subunit [K03601; EC 3.1.11.6]
* SGR_2475: putative exoribonuclease small subunit [K03602; EC 3.1.11.6]
* SGR_3673: putative single-strand DNA-binding protein [K03111]
* SGR_4851: putative single-strand DNA-binding protein [K03111]
* SGR_5440: putative DNA polymerase III alpha subunit [K02337; EC 2.7.7.7]
* dnaN2 (SGR_3397): putative DNA polymerase III beta subunit [K02338; EC 2.7.7.7]
* dnaN (SGR_3701): putative DNA polymerase III beta subunit [K02338; EC 2.7.7.7]
* SGR_3858: putative DNA polymerase III gamma subunit [K02343; EC 2.7.7.7]
* SGR_4982: putative DNA-binding protein [K02340; EC 2.7.7.7]
* SGR_3299: putative DNA polymerase III [K02341; EC 2.7.7.7]
* dnaQ2 (SGR_1422): putative DNA polymerase III epsilon subunit [K02342; EC 2.7.7.7]
* SGR_5666: putative DNA polymerase III epsilon subunit [K02342; EC 2.7.7.7]
* dnaQ (SGR_6000): putative DNA polymerase III epsilon subunit [K02342; EC 2.7.7.7]
* SGR_1137: putative NAD-dependent DNA ligase [K01972; EC 6.5.1.2]
* SGR_2021: putative DNA ligase [K01972; EC 6.5.1.2]
